# Solute transport > carrier-mediated transport > APC superfamily > proton:urea symporter (DUR)

Organism: Selaginella moellendorffii
Source: MapMan bin assignment (PLAZA 5.0)

Genes assigned to this bin (1):
- SMO134G0146

Identifier: 24.2.3.7
Parent bin: Solute transport > carrier-mediated transport > APC superfamily
